Organism: Limnoraphis sp. WC205, genome GCA_022184905.1 (Cyanobacteriota); 13 of 27 orthologous groups of one pathway present.

- FimT, Type IV pilus assembly protein FimT or FimU (COG4970): KA714_10425 (MCG5058392.1, 197 aa), KA714_10430 (MCG5058393.1, 226 aa)
- GspD, Type II/type III secretion systems/type IV pilus secretin GspD/PulD/PilQ/YscC/InvG/EscC/HrcC,GspD/ SctC family (COG1450): KA714_09490 (MCG5058213.1, 798 aa)
- GspE, Type II secretion system/type IV pilus assembly ATPase GspE/PulE/PilB (COG2804): KA714_22090 (MCG5060589.1, 347 aa), KA714_29380 (MCG5061968.1, 668 aa)
- GspF, Type II secretion system/type IV pilus membrane platform protein GspF/PulF/PilC (COG1459): KA714_02520 (MCG5056903.1, 299 aa), KA714_29370 (MCG5061966.1, 376 aa)
- GspL, Type II secretion system/type IV pilus alignment protein GspL/PulL/PilM (COG4972): KA714_09465 (MCG5058209.1, 363 aa)
- GspM, Type II secretion system/type IV pilus alignment protein GspM/PulM/PilN (COG3166): KA714_09480 (MCG5058211.1, 273 aa)
- GspO, Type II secretion system/type IV prepilin peptidase GspO/PulO/PilD (COG1989): KA714_07125 (MCG5057773.1, 273 aa)
- GspO, Type II secretion system/type IV prepilin peptidase GspO/PulO/PilD (COG2165): KA714_02250 (MCG5056851.1, 137 aa), KA714_10415 (MCG5058390.1, 220 aa)
- PilO, Type II secretion system/type IV pilus alignment protein PilO (COG3167): KA714_09485 (MCG5058212.1, 271 aa)
- PilE, Type IV pilus minor pilin/pseudopilin PilE (COG4968): KA714_25530 (MCG5061236.1, 176 aa)
- PilF, Type IV pilus assembly pilotin PilF, contains TPR repeats (COG3063): KA714_03505 (MCG5057081.1, 1474 aa), KA714_04565 (MCG5057281.1, 1516 aa), KA714_10915 (MCG5058487.1, 1103 aa), KA714_19620 (MCG5060120.1, 557 aa), KA714_21430 (MCG5060465.1, 922 aa), KA714_25500 (MCG5061230.1, 313 aa)
- PilT, Type IV pilus retraction ATPase PilT/PilU (COG2805): KA714_01630 (MCG5056736.1, 429 aa), KA714_12870 (MCG5058851.1, 397 aa), KA714_29375 (MCG5061967.1, 367 aa)
- PilW, Type IV pilus minor pilin/pseudopilin PilW (COG4966): KA714_10420 (MCG5058391.1, 339 aa)
Not found in this genome: EpsS (COG6003), GspC (COG3031), GspN (COG6001), GspS (COG6002), ComE (COG4796), PulJ (COG4795), FimV (COG3170), PilA (COG4969), PilJ (COG6004), PilV (COG4967), PilX (COG4726), PilY1 (COG3419), PilX2 (COG6006), PilY2 (COG6005)

Pathway or system: Type II secretion/Type IV pili.
